Phenylpropanoid biosynthesis

Organism: Hordeum vulgare
Source: Plant Reactome R-HVU-1119316; GO: phenylpropanoid biosynthetic process (GO:0009699)

Inferred computationally, by protein orthology, from the curated rice pathway; names of forms and residue numbers follow that pathway's proteins.

Parent pathway: Secondary metabolism

Steps, following the curated links (steps without a link are placed after those that make their inputs):

(1) 4-coumaroyl-CoA+coumaroyl-CoA+NADPH->coumaraldehyde+NADP++coenzyme A
Reaction: 4-coumaroyl-CoA + coumaroyl-CoA + NADPH + H+ → coumaraldehyde + NADP+ + CoA-SH
Location: cytosol
Catalyst: LOC123398126, cinnamoyl-CoA reductase (NADP+) activity (EC 1.2.1.44)
Where:
  CoA-SH = coenzyme A(4-)
Next: step 2

(2) coumaraldehyde+NADPH->coumaryl-alcohol+NADP+
Reaction: coumaraldehyde + NADPH + H+ → coumaryl-alcohol + NADP+
Location: cytosol

(3) caffeoylshikimate+coenzyme A->caffeoyl-CoA+shikimate
Reaction: caffeoylshikimate + CoA-SH → caffeoyl-CoA + SKM
Location: cytosol
Catalyst: hydroxycinnamoyl-CoA transferase, acyltransferase activity, transferring groups other than amino-acyl groups (EC 2.3.1)
Where:
  SKM = shikimic acid
  hydroxycinnamoyl-CoA transferase = any of LOC123401798, LOC123427147

(4) 4-coumaroyl-CoA+shikimate+coumaroyl-CoA->4-coumaroylshikimate+coenzyme A
Reaction: 4-coumaroyl-CoA + SKM + coumaroyl-CoA → 4-coumaroylshikimate + CoA-SH
Location: cytosol
Catalyst: hydroxycinnamoyl-CoA transferase, acyltransferase activity, transferring groups other than amino-acyl groups (EC 2.3.1)
Where:
  4-coumaroylshikimate = 4-coumaroylshikimic acid

(5) caffeoylquinate+coenzyme A->caffeoyl-CoA+quinate
Reaction: caffeoylquinate + CoA-SH → caffeoyl-CoA + quinate
Location: cytosol
Catalyst: hydroxycinnamoyl-CoA transferase, acyltransferase activity, transferring groups other than amino-acyl groups (EC 2.3.1)
Where:
  quinate = (-)-quinic acid

(6) 4-coumaroyl-CoA+quinate+coumaroyl-CoA->4-coumaroylquinate+coenzyme A
Reaction: 4-coumaroyl-CoA + quinate + coumaroyl-CoA → 4-coumaroylquinate + CoA-SH
Location: cytosol
Catalyst: hydroxycinnamoyl-CoA transferase, acyltransferase activity, transferring groups other than amino-acyl groups (EC 2.3.1)

(7) feruloyl-CoA+NADPH->coniferyl aldehyde+NADP++coenzyme A
Reaction: feruloyl-CoA + NADPH → coniferyl aldehyde + NADP+ + CoA-SH
Location: cytosol
Catalyst: LOC123398126, cinnamoyl-CoA reductase (NADP+) activity (EC 1.2.1.44)
Where:
  feruloyl-CoA = trans-feruloyl-CoA
Next: step 8

(8) coniferyl aldehyde+NADPH->coniferyl alcohol+NADP+
Reaction: coniferyl aldehyde + NADPH + H+ → coniferyl alcohol + NADP+
Location: cytosol
Catalyst: LOC123402283, cinnamyl-alcohol dehydrogenase activity (EC 1.1.1.195)
Where:
  coniferyl alcohol = coniferol

(9) sinapaldehyde+NADPH->sinapyl-alcohol+NADP+
Reaction: sinapaldehyde + NADPH + H+ → sinapyl-alcohol + NADP+
Location: cytosol
Catalyst: LOC123402283, cinnamyl-alcohol dehydrogenase activity (EC 1.1.1.195)
Where:
  sinapaldehyde = (E)-sinapaldehyde

Members (4): LOC123398126, LOC123401798, LOC123402283, LOC123427147